pentose phosphate pathway

Organism: Brachypodium distachyon
Source: BrachypodiumCyc table of 20230103 (computationally predicted pathway/genome database)

Steps:
[pentose phosphate pathway (oxidative branch) I]
1. D-glucopyranose 6-phosphate + NADP+ => 6-phospho D-glucono-1,5-lactone + NADPH + H+ (EC 1.1.1.49; GLU6PDEHYDROG-RXN)
   enzyme: NADP+-dependent glucose-6-phosphate dehydrogenase, encoded by Bradi1g60050, Bradi1g64070, Bradi3g47910, Bradi5g04020, Bradi5g13860
2. 6-phospho D-glucono-1,5-lactone + H2O => H+ + D-gluconate 6-phosphate (EC 3.1.1.31; 6PGLUCONOLACT-RXN)
   enzyme: 6-phosphogluconolactonase, encoded by Bradi1g22050, Bradi3g42160, Bradi4g35867
3. D-gluconate 6-phosphate + NADP+ => D-ribulose 5-phosphate + CO2 + NADPH (EC 1.1.1.44; RXN-9952)
   enzyme: 6-phosphogluconate dehydrogenase, decarboxylating, encoded by Bradi1g50220, Bradi1g54350
[pentose phosphate pathway (non-oxidative branch) I]
4. D-ribulose 5-phosphate <=> D-xylulose 5-phosphate (EC 5.1.3.1; RIBULP3EPIM-RXN)
   enzyme: ribulose-phosphate 3-epimerase, encoded by Bradi1g73770, Bradi4g34610
5. D-ribulose 5-phosphate <=> D-ribose 5-phosphate (EC 5.3.1.6; RIB5PISOM-RXN)
   enzyme: ribose-5-phosphate isomerase, encoded by Bradi1g06750, Bradi1g55740, Bradi2g40570, Bradi5g05070
6. D-ribose 5-phosphate + D-xylulose 5-phosphate <=> D-sedoheptulose 7-phosphate + D-glyceraldehyde 3-phosphate (EC 2.2.1.1; 1TRANSKETO-RXN)
   enzyme: transketolase, encoded by Bradi1g51670, Bradi5g07190
   follows step 4
7. D-sedoheptulose 7-phosphate + D-glyceraldehyde 3-phosphate <=> β-D-fructofuranose 6-phosphate + D-erythrose 4-phosphate (EC 2.2.1.2; TRANSALDOL-RXN)
   enzyme: transaldolase, encoded by Bradi2g59370, Bradi3g16927
8. D-erythrose 4-phosphate + D-xylulose 5-phosphate <=> β-D-fructofuranose 6-phosphate + D-glyceraldehyde 3-phosphate (EC 2.2.1.1; 2TRANSKETO-RXN)
   enzyme: transketolase, encoded by Bradi1g51670, Bradi5g07190

Genes (20): Bradi1g60050, Bradi1g64070, Bradi3g47910, Bradi5g04020, Bradi5g13860, Bradi1g22050, Bradi3g42160, Bradi4g35867, Bradi1g50220, Bradi1g54350, Bradi1g73770, Bradi4g34610, Bradi1g06750, Bradi1g55740, Bradi2g40570, Bradi5g05070, Bradi1g51670, Bradi5g07190, Bradi2g59370, Bradi3g16927

Identifier: PENTOSE-P-PWY
Synonyms: pentose shunt; hexose monophosphate shunt; phosphogluconate pathway; superpathway of oxidative and non-oxidative branches of pentose phosphate pathway
Pathway class: Pentose Phosphate Pathways
Sub-pathways: pentose phosphate pathway (non-oxidative branch) I; pentose phosphate pathway (oxidative branch) I
Evidence in the reference record: computational

Summary (from the reference record of this pathway):
General Information: The pentose phosphate pathway is an alternative way of oxidizing glucose. This oxidation is coupled with NADPH synthesis. The pathway has two primary reaction sequences: the pentose phosphate pathway (oxidative branch) I and the pentose phosphate pathway (non-oxidative branch). In the former, β-D-glucose 6-phosphate is oxidized to D-ribulose 5-phosphate; this step is the source of reducing equivalents for biosynthesis reactions in the shape of NADPH. The subsequent non-oxidative portion represents a series of transaldolase and transketolase reactions, in which D-ribulose 5-phosphate is converted into β-D-fructofuranose 6-phosphate and D-glyceraldehyde 3-phosphate. As a result this pathway is a source of reducing power and is also important for the conversion of hexoses to pentoses. This pathway is usually understood to be cytosolic. However, it was shown in spinach that the complete set of pentose phosphate pathway enzymes could be found in the chloroplasts of leaf cells, whereas only enzymes covering the first two steps of the pathway could be found in the cytosol [PMID 12228497].
